D-alanine biosynthesis in Thiomicrorhabdus sediminis

Class: Amino-acid biosynthesis. Proteins placed by automatic annotation (unreviewed entries).

Sub-pathway: D-alanine from L-alanine
Step 1 of 1: alanine racemase (EC 5.1.1.1). Genes: alr (FE785_05475, A0A4P9K573)
  L-alanine = D-alanine [RHEA:20249]
